Menaquinone biosynthesis in Bos taurus

Class: Quinol/quinone metabolism. Proteins placed by automatic annotation (unreviewed entries).

Member: 4-hydroxybenzoate polyprenyltransferase (EC 2.5.1.39). Genes: UBIAD1 (F1MQC8)
  menadiol + (2E,6E,10E)-geranylgeranyl diphosphate = menaquinol-4 + diphosphate [RHEA:74083]
  all-trans-decaprenyl diphosphate + 4-hydroxybenzoate = 4-hydroxy-3-(all-trans-decaprenyl)benzoate + diphosphate [RHEA:44564]
